A KEGG organism pathway
Organism: Nematostella vectensis (starlet sea anemone) (Eukaryotes > Animals > other Eumetazoa > Cnidarians)
Derived from the reference map by orthology, which does not show that the pathway is active here.

[Genes]
  5505837: sodium-coupled neutral amino acid transporter 9 [K14995]
  5504836: V-type proton ATPase catalytic subunit [K02145; EC 7.1.2.2]
  5514639: V-type proton ATPase subunit [K02147]
  5520019: V-type proton ATPase subunit [K02148]

Name of this pathway: mTOR signaling pathway - Nematostella vectensis (starlet sea anemone)
KEGG pathway nve04150
Class: Environmental Information Processing > Signal transduction
